Thyroid hormone biosynthesis in Pygocentrus nattereri

Class: Hormone biosynthesis. Proteins placed by automatic annotation (unreviewed entries).

Member: NAD(P)H oxidase (H2O2-forming) (EC 1.6.3.1). Genes: ENSPNAG00000017064.2 (A0A3B4CLI0)
  NADPH + O2 + H(+) = H2O2 + NADP(+) [RHEA:11260]
  NADH + O2 + H(+) = H2O2 + NAD(+) [RHEA:11264]
